Pyruvate oxidation in Halomicroarcula marina DT1

Genome GCF_024218775.1 (Euryarchaeota); 6 of 10 orthologous groups present.

- AcoB, Pyruvate/2-oxoglutarate/acetoin dehydrogenase complex, dehydrogenase (E1) component, beta subunit (COG0022; EC 1.2.4.1): NJQ44_RS17505 (WP_254272614.1, 331 aa)
  N(6)-[(R)-lipoyl]-L-lysyl-[protein] + pyruvate + H(+) = N(6)-[(R)-S(8)-acetyldihydrolipoyl]-L-lysyl-[protein] + CO2
- AceF, Pyruvate/2-oxoglutarate dehydrogenase complex, dihydrolipoamide acyltransferase (E2) component (COG0508; EC 2.3.1.12): NJQ44_RS00565 (WP_254272739.1, 263 aa), NJQ44_RS17510 (WP_254272615.1, 529 aa)
  N(6)-[(R)-dihydrolipoyl]-L-lysyl-[protein] + acetyl-CoA = N(6)-[(R)-S(8)-acetyldihydrolipoyl]-L-lysyl-[protein] + CoA
- PorA, Pyruvate:ferredoxin oxidoreductase or related 2-oxoacid:ferredoxin oxidoreductase, alpha subunit (COG0674; EC 1.2.7.1): NJQ44_RS06800 (WP_254273929.1, 591 aa), NJQ44_RS12595 (WP_254271699.1, 632 aa)
  2 oxidized [2Fe-2S]-[ferredoxin] + pyruvate + CoA = 2 reduced [2Fe-2S]-[ferredoxin] + acetyl-CoA + CO2 + H(+)
- PorB, Pyruvate:ferredoxin oxidoreductase or related 2-oxoacid:ferredoxin oxidoreductase, beta subunit (COG1013; EC 1.2.7.1): NJQ44_RS06805 (WP_254273930.1, 287 aa), NJQ44_RS12590 (WP_254271698.1, 312 aa)
  2 oxidized [2Fe-2S]-[ferredoxin] + pyruvate + CoA = 2 reduced [2Fe-2S]-[ferredoxin] + acetyl-CoA + CO2 + H(+)
- PorG, Pyruvate:ferredoxin oxidoreductase or related 2-oxoacid:ferredoxin oxidoreductase, gamma subunit (COG1014; EC 1.2.7.1): NJQ44_RS06800 (WP_254273929.1, 591 aa), NJQ44_RS12595 (WP_254271699.1, 632 aa)
  2 oxidized [2Fe-2S]-[ferredoxin] + pyruvate + CoA = 2 reduced [2Fe-2S]-[ferredoxin] + acetyl-CoA + CO2 + H(+)
- AcoA, TPP-dependent pyruvate or acetoin dehydrogenase subunit alpha (COG1071; EC 1.2.4.1): NJQ44_RS13990 (WP_254271967.1, 368 aa), NJQ44_RS17500 (WP_254274351.1, 368 aa)
  N(6)-[(R)-lipoyl]-L-lysyl-[protein] + pyruvate + H(+) = N(6)-[(R)-S(8)-acetyldihydrolipoyl]-L-lysyl-[protein] + CO2
Not found in this genome: PorD (COG1144), PflD (COG1882), AceE (COG2609), PDC1 (COG3961)
